Organism: Streptomyces ferrugineus. Proteins placed by automatic annotation (unreviewed entries).

Sub-pathway: XMP from IMP
Step 1 of 1: IMP dehydrogenase (EC 1.1.1.205). Genes: guaB (IM697_40265, A0A7M2SL56)
  IMP + NAD(+) + H2O = XMP + NADH + H(+) [RHEA:11708]

Pathway: XMP biosynthesis via de novo pathway (purine metabolism) in Streptomyces ferrugineus.
